Glutathione biosynthesis in Meloidogyne hapla

Class: Sulfur metabolism. Proteins placed by automatic annotation (unreviewed entries).

Sub-pathway: glutathione from L-cysteine and L-glutamate
Step 1 of 2: glutamate--cysteine ligase (EC 6.3.2.2). Genes: A0A1I8B9D6
  L-cysteine + L-glutamate + ATP = gamma-L-glutamyl-L-cysteine + ADP + phosphate + H(+) [RHEA:13285]
Step 2 of 2: glutathione synthase (EC 6.3.2.3). Genes: A0A1I8B3B8
  gamma-L-glutamyl-L-cysteine + glycine + ATP = glutathione + ADP + phosphate + H(+) [RHEA:13557]

Not placed at a step:
Other members. Genes: A0A1I8B4S9
